Organism: Ancylostoma ceylanicum. Proteins placed by automatic annotation (unreviewed entries).

Member: thymidylate synthase (EC 2.1.1.45). Genes: Acey_s0154.g2999 (Y032_0154g2999, A0A016SZ92), ANCCEY_08262 (A0A0D6LYB8)
  dUMP + (6R)-5,10-methylene-5,6,7,8-tetrahydrofolate = 7,8-dihydrofolate + dTMP [RHEA:12104]

Pathway: dTTP biosynthesis (pyrimidine metabolism) in Ancylostoma ceylanicum.
